Ascorbate and aldarate metabolism in Oryza sativa subsp. japonica
Subsystem of Path2Models BMID000000141346, a genome-scale metabolic model of Oryza sativa subsp. japonica. It holds 17 reactions and 36 genes.
The model assigns no subsystems; reactions are grouped by the KEGG pathway of their KEGG reaction, so a group may be only a fragment of its pathway. Arrows are two-way because the pipeline did not curate directions.

- H2O + NADP(+) + 2,5-dioxopentanoate <=> 2 H(+) + 2-oxoglutarate + NADPH in the intracellular. 2,5-dioxopentanoate:NADP+ 5-oxidoreductase (EC 1.2.1.-, 1.2.1.26, 1.2.1.3), encoded by LOC4330146 or LOC4330149 or LOC4330612 or LOC4336538 or LOC4340725 or LOC4349966. KEGG R00264.
- GDP-alpha-D-mannose <=> GDP-beta-L-galactose in the intracellular. GDP-mannose 3,5-epimerase (EC 5.1.3.18), encoded by LOC4348636 or LOC4350816. KEGG R00889.
- H(+) + GDP-beta-L-galactose + phosphate <=> H(+) + GDP(2-) + L-galactose 1-phosphate(2-) in the intracellular. R07678 (EC 2.7.7.69), encoded by LOC4351698. KEGG R07678.
- H2O + L-galactose 1-phosphate(2-) <=> L-galactopyranose + phosphate in the intracellular. R07674 (EC 3.1.3.-), encoded by LOC4333347. KEGG R07674.
- H(+) + NADH(2-) + L-galactono-1,4-lactone <=> L-galactopyranose + NAD(+) in the intracellular. L-galactose:NAD+ 1-oxidoreductase (EC 1.1.1.122, 1.1.1.316), encoded by LOC4352223. KEGG R07675.
- H2O + UDP-D-glucose(2-) + 2 NAD(+) <=> 3 H(+) + 2 NADH(2-) + UDP-alpha-D-glucuronate(3-) in the intracellular. UDP-glucose:NAD+ 6-oxidoreductase (EC 1.1.1.22), encoded by LOC4333156 or LOC4333410 or LOC4334169 or LOC4352146 or LOC4352147. KEGG R00286.
- H(+) + NADH(2-) + 2 ascorbate <=> 2 ascorbate + NAD(+) in the intracellular. NADH:monodehydroascorbate oxidoreductase (EC 1.6.5.4), encoded by LOC4330469 or LOC4344670 or LOC4346299 or LOC4347885. KEGG R00095.
- 2 H(+) + L-dehydroascorbate + 2 ferrocytochrome c <=> ascorbate + 2 ferricytochrome c in the intracellular. R07679 (EC 1.3.2.3), encoded by LOC4349749 or LOC4351464. KEGG R07679.
- 2 H(+) + ascorbate + 2 ferrocytochrome c <=> L-galactono-1,4-lactone + 2 ferricytochrome c in the intracellular. L-Galactono-1,4-lactone:ferricytochrome-c oxidoreductase (EC 1.3.2.3), encoded by LOC4349749 or LOC4351464. KEGG R00640.
- H(+) + ascorbate + hydrogen peroxide <=> L-galactono-1,4-lactone + dioxygen in the intracellular. L-Galactono-1,4-lactone:oxygen 3-oxidoreductase (EC 1.3.3.12), encoded by LOC4349749 or LOC4351464. KEGG R00643.
- H(+) + H2O + D-glucopyranuronate <=> myo-inositol + dioxygen in the intracellular. myo-Inositol:oxygen oxidoreductase (EC 1.13.99.1), encoded by LOC4341305. KEGG R01184.
- 2 H2O + L-dehydroascorbate <=> ascorbate + hydrogen peroxide in the intracellular. L-ascorbate:hydrogen-peroxide oxidoreductase (EC 1.11.1.11, 1.11.1.7), encoded by LOC4329643 or LOC4332474 or LOC4335202 or LOC4335896 or LOC4336886 or LOC4344397 or LOC4346078 or LOC4346247 or LOC4351663 or LOC4351664. KEGG R00644.
- 3 H(+) + NADH(2-) + D-glucarate <=> D-glucurono-6,3-lactone + 2 H2O + NAD(+) in the intracellular. D-Glucuronolactone:NAD+ oxidoreductase (EC 1.2.1.3), encoded by LOC4330146 or LOC4330149 or LOC4330612 or LOC4336538 or LOC4340725 or LOC4347172 or LOC4349966. KEGG R02957.
- H(+) + diphosphate(3-) + UDP-alpha-D-glucuronate(3-) <=> H(+) + 1-phosphonato-alpha-D-glucuronate(3-) + UTP (3-) in the intracellular. UTP:1-phospho-alpha-D-glucuronate uridylyltransferase (EC 2.7.7.44, 2.7.7.64), encoded by LOC4341967. KEGG R01381.
- H(+) + 1-phosphonato-alpha-D-glucuronate(3-) + ADP <=> D-glucopyranuronate + ATP in the intracellular. ATP:D-glucuronate 1-phosphotransferase (EC 2.7.1.43), encoded by LOC4350084. KEGG R01476.
- GDP-beta-L-galactose <=> GDP-L-gulose in the intracellular. R07673 (EC 5.1.3.-), encoded by LOC4348636 or LOC4350816. KEGG R07673.
- GDP-alpha-D-mannose <=> GDP-L-gulose in the intracellular. R07672 (EC 5.1.3.-, 5.1.3.18), encoded by LOC4348636 or LOC4350816. KEGG R07672.

Genes: LOC4333156, LOC4333410, LOC4334169, LOC4352146, LOC4352147, LOC4350084, LOC4341967, LOC4330146, LOC4330149, LOC4330612, LOC4336538, LOC4340725, LOC4349966, LOC4352223, LOC4333347, LOC4351698, LOC4348636, LOC4350816, LOC4341305, LOC4349749, LOC4351464, LOC4329643, LOC4332474, LOC4335202, LOC4335896, LOC4336886, LOC4344397, LOC4346078, LOC4346247, LOC4351663, LOC4351664, LOC4330469, LOC4344670, LOC4346299, LOC4347885, LOC4347172